One subsystem of Path2Models BMID000000142767, a genome-scale metabolic model of Burkholderia phenoliruptrix BR3459a: 3 reactions and 3 genes.
The model assigns no subsystems; reactions are grouped by the KEGG pathway of their KEGG reaction, so a group may be only a fragment of its pathway. Arrows are two-way because the pipeline did not curate directions.

- H(+) + D-alanyl-D-alanine + ADP + phosphate ⇌ 2 D-alanine zwitterion + ATP in the intracellular. D-alanine:D-alanine ligase (ADP-forming) (EC 6.3.2.4), encoded by BUPH_03635.
- pyruvate + D-glutamate ⇌ D-alanine zwitterion + 2-oxoglutarate in the intracellular. D-Alanine:2-oxoglutarate aminotransferase (EC 2.6.1.21), encoded by BUPH_04125.
- D-alanine zwitterion ⇌ L-alanine zwitterion in the intracellular. alanine racemase (EC 5.1.1.1), encoded by BUPH_02757.

Subsystem: D-Alanine metabolism